Organism: Utricularia gibba
Source: MapMan bin assignment (PLAZA 5.0)

Genes assigned to this bin (3):
- unitig_46.g18649
- unitig_736.g22522
- unitig_899.g14456

MapMan bin: Protein translocation > nucleus > nucleocytoplasmic transport > nuclear pore complex (NPC) > nuclear basket > nucleoporin (NUP1/NUP136)
Identifier: 23.5.1.1.5.3
Parent bin: Protein translocation > nucleus > nucleocytoplasmic transport > nuclear pore complex (NPC) > nuclear basket
